Lipoprotein biosynthesis (signal peptide cleavage) in Wigglesworthia glossinidia endosymbiont of Glossina morsitans morsitans (Yale colony)

Class: Protein modification. Proteins placed by automatic annotation (unreviewed entries).

Other members. Genes: lspA (WIGMOR_0484, H6Q524)
